Clusters of the STRING functional association network
Organism: Juglans regia

Mixed, incl. Cellular response to sulfur starvation, and Mucilage extrusion from seed coat: LOC108991655, LOC109000079, LOC109009990, LOC109010685, LOC109016087, LOC109016881, LOC109021641
Mixed, incl. Domain in glucosyltransferases, myotubularins and other putative membrane-associated proteins, and Putative O-fucosyltransferase, plant: LOC108980320, LOC108991422, LOC109016706, LOC109017247, LOC109020119
Mixed, incl. Chaperonin 10 Kd subunit, and Chaperonin Cpn60/GroEL: LOC108983219, LOC108983404, LOC108983408, LOC108984482, LOC108984757, LOC108985551, LOC108987030, LOC108988905, LOC108989405, LOC108991717, LOC108995713, LOC109001510, LOC109003577, LOC109003624, LOC109004041, LOC109006063, LOC109007188, LOC109009061, LOC109009060, LOC109010035, LOC109012867, LOC109016984, LOC109022023, LOC109022107
Mostly uncharacterized, incl. Chlororespiration, and Tetratricopeptide repeat 2: LOC108982182, LOC108985876, LOC108997995, LOC108998474, LOC109003412, LOC109003467, LOC109013662, LOC109013913, LOC109016870, LOC109018563, LOC109021341
Mixed, incl. Calmodulin binding protein, central domain, and Endoplasmic reticulum localization: LOC108985876, LOC108998474, LOC109016870, LOC109018563, LOC109021341
Mixed, incl. Chaperone DnaK, and Chaperonin Cpn60/GroEL: LOC108983219, LOC108983408, LOC108984482, LOC108984757, LOC108985551, LOC108987030, LOC108988905, LOC108991717, LOC108995713, LOC109001510, LOC109003577, LOC109003624, LOC109006063, LOC109007188, LOC109009061, LOC109009060, LOC109010035, LOC109022023
Protein PSK SIMULATOR, and Cellulose biosynthesis: LOC108979395, LOC108995645, LOC109001488, LOC109001753, LOC109002923
Cellular response to molecule of bacterial origin, and Ion transport protein: LOC108980013, LOC108996469, LOC108999675, LOC109016186, LOC109017683
Mixed, incl. Chaperone DnaK, and Chaperone DnaJ: LOC108983408, LOC108984482, LOC108984757, LOC108985551, LOC108991717, LOC108995713, LOC109001510, LOC109003624, LOC109007188, LOC109010035
Mixed, incl. Alkaline ceramidase TOD1/Probable hexosyltransferase MUCI70, and Calmodulin binding protein, central domain: LOC108982476, LOC108998467, LOC109013359, LOC109016733, LOC109021788
Mixed, incl. Cellulose synthase, RING-type zinc finger, and Protein of unknown function (DUF1005): LOC108979516, LOC108979713, LOC108979758, LOC108986513, LOC108987953, LOC108991145, LOC108992210, LOC108992372, LOC108993907, LOC108995180, LOC108995732, LOC108995760, LOC108998212, LOC108998341, LOC108999794, LOC109000510, LOC109001544, LOC109007746, LOC109009799, LOC109010199, LOC109012271, LOC109016417, LOC109016826, LOC109017180, LOC109017375, LOC109018716, LOC109018895, LOC109020240, LOC109020663
Mixed, incl. Cellulose synthase, RING-type zinc finger, and Protein of unknown function (DUF1005): LOC108979713, LOC108979758, LOC108986513, LOC108987953, LOC108992210, LOC108992372, LOC108995180, LOC108995732, LOC108998212, LOC108998341, LOC108999794, LOC109000510, LOC109001544, LOC109007746, LOC109009799, LOC109010199, LOC109012271, LOC109016826, LOC109017180, LOC109017375, LOC109018716, LOC109018895, LOC109020240, LOC109020663
Mixed, incl. Cellulose synthase, RING-type zinc finger, and Protein of unknown function DUF1005: LOC108979713, LOC108979758, LOC108986513, LOC108992210, LOC108995180, LOC108995732, LOC108998212, LOC109001544, LOC109007746, LOC109009799, LOC109010199, LOC109016826, LOC109017180, LOC109017375, LOC109020240, LOC109020663
Chaperone DnaK, and Embryo sac cellularization: LOC108985551, LOC108991717, LOC108995713, LOC109001510, LOC109010035
Mixed, incl. Cellulose synthase, RING-type zinc finger, and ETO1-like: LOC108979713, LOC108986513, LOC108992210, LOC108995732, LOC109001544, LOC109007746, LOC109010199, LOC109016826, LOC109017375, LOC109020663
Cellulose synthase, RING-type zinc finger, and Negative regulation of ethylene-activated signaling pathway: LOC108992210, LOC109001544, LOC109010199, LOC109016826, LOC109017375
Mixed, incl. Protein of unknown function DUF639, and Protein of unknown function DUF1005: LOC108979758, LOC108995180, LOC108998212, LOC109009799, LOC109017180, LOC109020240
Mixed, incl. Plant protein of unknown function (DUF639), and Protein of unknown function (DUF1005): LOC108987953, LOC108992372, LOC108998341, LOC108999794, LOC109000510, LOC109012271, LOC109018716, LOC109018895
Mixed, incl. MEKHLA domain, and Calmodulin binding protein, central domain: LOC108979516, LOC108991145, LOC108993907, LOC108995760, LOC109016417
Mixed, incl. ETO1-like, and Protein of unknown function DUF707: LOC108984821, LOC108989941, LOC108995085, LOC108996894, LOC108999854
Mixed, incl. Chlororespiration, and Carbohydrate-binding X8 domain-containing protein, plant: LOC108986401, LOC108998309, LOC109003425, LOC109018309, LOC109020686
Mixed, incl. Zinc finger protein 3-like, and Carbohydrate-binding X8 domain-containing protein, plant: LOC108982739, LOC108990574, LOC108996359, LOC109008115, LOC109012452
Mixed, incl. Protein SAWADEE HOMEODOMAIN HOMOLOG 1/2, and Protein phosphatase inhibitor 2 (IPP-2): LOC108984413, LOC108989605, LOC108999360, LOC109003214, LOC109009472
Mixed, incl. GEM-like protein, and Calmodulin binding protein, central domain: LOC108983556, LOC108986322, LOC108994969, LOC109002763, LOC109012905, LOC109021306
Mixed, incl. SAWADEE domain, and ZF-HD protein dimerisation region: LOC108981769, LOC108982322, LOC108984665, LOC108987771, LOC108995178, LOC108995421, LOC109000143, LOC109004893, LOC109004894, LOC109008729, LOC109020144, LOC109020316
Mixed, incl. SAWADEE domain, and ZF-HD protein dimerisation region: LOC108981769, LOC108982322, LOC109000143, LOC109004894, LOC109020144
Mixed, incl. Protein of unknown function DUF1005, and Megasporogenesis: LOC108982019, LOC108987506, LOC108991057, LOC108997645, LOC109010139, LOC109019581
Mixed, incl. Tetraspani, plant, and Reticulon-like protein B22/B23: LOC108979643, LOC108986616, LOC108989646, LOC108989856, LOC108997001, LOC108998221, LOC109000839, LOC109005997, LOC109012853, LOC109014588, LOC109016510
Mixed, incl. Tetraspani, plant, and Homeodomain, ZF-HD class: LOC108986616, LOC108989646, LOC108997001, LOC108998221, LOC109016510
Mixed, incl. Protein heterotetramerization, and GrpE: LOC108983219, LOC108987030, LOC108988905, LOC109003577, LOC109009061, LOC109022023
Mixed, incl. (1->3)-beta-D-glucan binding, and AT-hook motif nuclear-localized protein: LOC108988947, LOC108991811, LOC108993857, LOC109013266, LOC109018547, LOC109020606
Mixed, incl. ProlycopenC2 and GRAM domain-containing protein At1g03370/At5g50170-like, and BAP29/BAP31, transmembrane domain: LOC108990117, LOC108993249, LOC108996551, LOC109017181, LOC109017647
Mixed, incl. Salicylic acid biosynthetic process, and Transcription factor TGA like domain: LOC108981452, LOC108981744, LOC108987767, LOC109003262, LOC109016295
Mixed, incl. Protein of unknown function DUF707, and Alkaline ceramidase TOD1/Probable hexosyltransferase MUCI70: LOC108979041, LOC108986294, LOC108988198, LOC108992602, LOC108992802, LOC108992917, LOC108997947, LOC109003224, LOC109005452, LOC109006328, LOC109006620
Mixed, incl. Protein of unknown function DUF707, and Alkaline ceramidase TOD1/Probable hexosyltransferase MUCI70: LOC108992602, LOC108992917, LOC108997947, LOC109003224, LOC109005452, LOC109006620
Mixed, incl. Small hydrophilic plant seed protein, and SH3 domain: LOC108988964, LOC108998062, LOC109007156, LOC109008555, LOC109010710, LOC109013899
Mixed, incl. ABI family, and Protein of unknown function DUF3537: LOC108981906, LOC108983373, LOC109002081, LOC109013057, LOC109018232
Mixed, incl. ZF-HD homeobox protein, Cys/His-rich dimerisation domain, and QLQ: LOC108984623, LOC108988201, LOC108988280, LOC108999515, LOC108999603, LOC109003107, LOC109006326, LOC109010816, LOC109012475, LOC109016258, LOC109018694, LOC109020297, LOC109022225
Mixed, incl. QLQ, and Quinoprotein amine dehydrogenase, beta chain-like: LOC108999515, LOC108999603, LOC109006326, LOC109010816, LOC109012475
AAA domain (Cdc48 subfamily), and Topless family: LOC108983205, LOC108991862, LOC108994795, LOC109002236, LOC109005265, LOC109009057
